Isoleucine, leucine, valine biosynthesis in Oceanithermus profundus DSM 14977

Genome GCF_000183745.1 (Deinococcota); 10 of 11 orthologous groups present.

- IlvA, Threonine deaminase (COG1171; EC 4.3.1.19): OCEPR_RS01915 (WP_013457018.1, 323 aa)
  L-threonine = 2-oxobutanoate + NH4(+)
- IlvB, Acetolactate synthase large subunit (COG0028; EC 2.2.1.6): OCEPR_RS04030 (WP_013457428.1, 560 aa)
  2 pyruvate + H(+) = (2S)-2-acetolactate + CO2
- IlvH, Acetolactate synthase small subunit (COG0440; EC 2.2.1.6): OCEPR_RS04035 (WP_013457429.1, 170 aa)
  2 pyruvate + H(+) = (2S)-2-acetolactate + CO2
- IlvC, Ketol-acid reductoisomerase (COG0059; EC 1.1.1.86): OCEPR_RS04040 (WP_013457430.1, 341 aa)
  (1) (2R)-2,3-dihydroxy-3-methylbutanoate + NADP(+) = (2S)-2-acetolactate + NADPH + H(+). (2) (2R,3R)-2,3-dihydroxy-3-methylpentanoate + NADP(+) = (S)-2-ethyl-2-hydroxy-3-oxobutanoate + NADPH + H(+)
- IlvD, Dihydroxyacid dehydratase (COG0129; EC 4.2.1.9): OCEPR_RS04005 (WP_013457422.1, 566 aa)
  (2R)-2,3-dihydroxy-3-methylbutanoate = 3-methyl-2-oxobutanoate + H2O
- LeuA, Isopropylmalate synthase (COG0119; EC 2.3.3.13): OCEPR_RS04045 (WP_013457431.1, 510 aa), OCEPR_RS04055 (WP_013457433.1, 530 aa), OCEPR_RS04355 (WP_013457494.1, 538 aa), OCEPR_RS06780 (WP_013457967.1, 289 aa), OCEPR_RS08980 (WP_013458402.1, 380 aa)
  3-methyl-2-oxobutanoate + acetyl-CoA + H2O = (2S)-2-isopropylmalate + CoA + H(+)
- LeuC, 3-isopropylmalate dehydratase large subunit (COG0065; EC 4.2.1.33): OCEPR_RS04025 (WP_013457426.1, 473 aa), OCEPR_RS08985 (WP_013458403.1, 412 aa)
  (2R,3S)-3-isopropylmalate = (2S)-2-isopropylmalate
- LeuD, 3-isopropylmalate dehydratase small subunit (COG0066; EC 4.2.1.33): OCEPR_RS04020 (WP_013457425.1, 206 aa), OCEPR_RS08990 (WP_013458404.1, 174 aa)
  (2R,3S)-3-isopropylmalate = (2S)-2-isopropylmalate
- IlvE, Branched-chain amino acid aminotransferase (COG0115; EC 2.6.1.42): OCEPR_RS09940 (WP_013458588.1, 313 aa)
  L-leucine + 2-oxoglutarate = 4-methyl-2-oxopentanoate + L-glutamate
- AspB, Alanine aminotransferase (COG0436; EC 2.6.1.2): OCEPR_RS01135 (WP_148229250.1, 388 aa), OCEPR_RS10695 (WP_013458741.1, 382 aa)
  L-alanine + 2-oxoglutarate = pyruvate + L-glutamate
Not found in this genome: TyrB (COG1448)
